Organism: Phytophthora kernoviae. Proteins placed by automatic annotation (unreviewed entries).

Other members. Genes: BBO99_00002296 (A0A3R7FZY1)

Pathway: 7,8-dihydroneopterin triphosphate biosynthesis (cofactor biosynthesis) in Phytophthora kernoviae.
